L-lysine biosynthesis via DAP pathway in Novosphingobium aromaticivorans DSM 12444

Class: Amino-acid biosynthesis. Proteins placed by automatic annotation (unreviewed entries).

Sub-pathway: (S)-tetrahydrodipicolinate from L-aspartate
Step 1 of 4: aspartate kinase (EC 2.7.2.4). Genes: Saro_3304 (Q2G334)
  L-aspartate + ATP = 4-phospho-L-aspartate + ADP [RHEA:23776]
Step 2 of 4: aspartate-semialdehyde dehydrogenase (EC 1.2.1.11). Genes: asd (Saro_1410, Q2G8G9)
  L-aspartate 4-semialdehyde + phosphate + NADP(+) = 4-phospho-L-aspartate + NADPH + H(+) [RHEA:24284]
Step 4 of 4: 4-hydroxy-tetrahydrodipicolinate reductase (EC 1.17.1.8). Genes: dapB (Saro_0004, Q2GCF7)
  (S)-2,3,4,5-tetrahydrodipicolinate + NAD(+) + H2O = (2S,4S)-4-hydroxy-2,3,4,5-tetrahydrodipicolinate + NADH + H(+) [RHEA:35323]
  (S)-2,3,4,5-tetrahydrodipicolinate + NADP(+) + H2O = (2S,4S)-4-hydroxy-2,3,4,5-tetrahydrodipicolinate + NADPH + H(+) [RHEA:35331]

Sub-pathway: DL-2,6-diaminopimelate from LL-2,6-diaminopimelate
Step 1 of 1: diaminopimelate epimerase (EC 5.1.1.7). Genes: dapF (Saro_1402, Q2G8H7)
  (2S,6S)-2,6-diaminopimelate = meso-2,6-diaminopimelate [RHEA:15393]

Sub-pathway: L-lysine from DL-2,6-diaminopimelate
Step 1 of 1: diaminopimelate decarboxylase (EC 4.1.1.20). Genes: lysA (Saro_2675, Q2G4W2)
  meso-2,6-diaminopimelate + H(+) = L-lysine + CO2 [RHEA:15101]
